Organism: Homo sapiens

Components:
- GTPBP1 (GTP-binding protein 1, UniProt O00178)
- BUD23 (18S rRNA (guanine-N(7))-methyltransferase, UniProt O43709)
- NEMF (Ribosome quality control complex subunit NEMF, UniProt O60524)
- EIF5B (Eukaryotic translation initiation factor 5B, UniProt O60841)
- GIGYF1 (GRB10-interacting GYF protein 1, UniProt O75420)
- PSIP1 (PC4 and SFRS1-interacting protein, UniProt O75475)
- BANF1 (Barrier-to-autointegration factor, UniProt O75531)
- SFPQ (Splicing factor, proline- and glutamine-rich, UniProt P23246)
- MPG (DNA-3-methyladenine glycosylase, UniProt P29372)
- DEK (Protein DEK, UniProt P35659)
- PRRC2A (Translational regulator PRRC2A, UniProt P48634)
- G3BP1 (Ras GTPase-activating protein-binding protein 1, UniProt Q13283)
- PDAP1 (28 kDa heat- and acid-stable phosphoprotein, UniProt Q13442)
- UBAP2L (Ubiquitin-associated protein 2-like, UniProt Q14157)
- CAPRIN1 (Caprin-1, UniProt Q14444)
- USP10 (Ubiquitin carboxyl-terminal hydrolase 10, UniProt Q14694)
- NONO (Non-POU domain-containing octamer-binding protein, UniProt Q15233)
- IFI16 (Gamma-interferon-inducible protein 16, UniProt Q16666)
- TSLIG3B (tRNA splicing ligase complex subunit 3B, UniProt Q52LJ0)
- ESCO2 (N-acetyltransferase ESCO2, UniProt Q56NI9)
- FAM133B (Protein FAM133B, UniProt Q5BKY9)
- HABP4 (Intracellular hyaluronan-binding protein 4, UniProt Q5JVS0)
- GIGYF2 (GRB10-interacting GYF protein 2, UniProt Q6Y7W6)
- YTHDF3 (YTH domain-containing family protein 3, UniProt Q7Z739)
- MTDH (Protein LYRIC, UniProt Q86UE4)
- ZNF598 (E3 ubiquitin-protein ligase ZNF598, UniProt Q86UK7)
- PROSER1 (Proline and serine-rich protein 1, UniProt Q86XN7)
- ZNF677 (Zinc finger protein 677, UniProt Q86XU0)
- ZC3H7A (Zinc finger CCCH domain-containing protein 7A, UniProt Q8IWR0)
- SERBP1 (SERPINE1 mRNA-binding protein 1, UniProt Q8NC51)
- TSLIG3A (Protein TSLIG3A, UniProt Q8NCA5)
- ABCF1 (ATP-binding cassette sub-family F member 1, UniProt Q8NE71)
- ZC3H15 (Zinc finger CCCH domain-containing protein 15, UniProt Q8WU90)
- PSPC1 (Paraspeckle component 1, UniProt Q8WXF1)
- DDX1 (ATP-dependent RNA helicase DDX1, UniProt Q92499)
- KAT6A (Histone acetyltransferase KAT6A, UniProt Q92794)
- IFI27L1 (Interferon alpha-inducible protein 27-like protein 1, UniProt Q96BM0)
- CCDC124 (Coiled-coil domain-containing protein 124, UniProt Q96CT7)
- TMA16 (Translation machinery-associated protein 16, UniProt Q96EY4)
- TSLIG2 (tRNA splicing ligase complex subunit 2, UniProt Q9BVC5)
- LSG1 (Large subunit GTPase 1 homolog, UniProt Q9H089)
- CDC42SE1 (CDC42 small effector protein 1, UniProt Q9NRR8)
- G3BP2 (Ras GTPase-activating protein-binding protein 2, UniProt Q9UN86)
- RTRAF (tRNA-splicing ligase complex subunit RTRAF, UniProt Q9Y224)
- DRG1 (Developmentally-regulated GTP-binding protein 1, UniProt Q9Y295)
- RTCB (RNA-splicing ligase RTCB, UniProt Q9Y3I0)
- ORC6 (Origin recognition complex subunit 6, UniProt Q9Y5N6)

hu.MAP: huMAP3_14270.1
Evidence: machine learning method evidence used in automatic assertion (ECO:0008004)

Complex: Predicted complex ABCF1-BANF1-BUD23-CAPRIN1 and others
Complex Portal accession: CPX-19475